# Insulin resistance - Ictidomys tridecemlineatus (thirteen-lined ground squirrel)
KEGG pathway iti04931
Organism: Ictidomys tridecemlineatus (thirteen-lined ground squirrel) (Eukaryotes > Animals > Mammals > Rodents)
Genes are placed on KEGG's reference pathway by orthology. The organism may not use every step.
Class: Human Diseases > Endocrine and metabolic disease

Interactions and regulation (reference wiring, genes placed by orthology)
* Key: -> activation, -| inhibition, => induced expression, =| repressed expression, --- binding, -+- dissociation, ..> indirect effect, -/- lost interaction, ... state change.
* Ptpn1 group (Ptpn1, Ptpn11, Ptprf, 101974931 [PTPN1]) -| Insr
* Ptpn1 group -| Irs1 (dephosphorylation)
* Insr -> Irs1 (phosphorylation)
* Irs1 -> Pik3cb group (Pik3cb, Pik3ca, Pik3cd, Pik3r1, Pik3r2, Pik3r3, 101962660 [PIK3CA_B_D], 101965906 [PIK3CA_B_D], 101968896 [PIK3CA_B_D])
* Pik3cb group -> Prkcz
* Ins -> Rps6ka1 group (Rps6ka1, Rps6ka6, Rps6ka2, Rps6ka3) (indirect effect)
* Ins -> Insr
* Rps6ka1 group -> Ppp1cb group (Ppp1cb, Ppp1cc, Ppp1ca, Ppp1r3a, Ppp1r3c, Ppp1r3d, Ppp1r3e, Ppp1r3b) (phosphorylation)
* Ppp1cb group -> Gys1/Gys2 (dephosphorylation)
* Gys1/Gys2 -> Starch
* Prkcb -| Insr (phosphorylation)
* Mtor -> Rps6kb1/Rps6kb2 (phosphorylation)
* Rps6kb1/Rps6kb2 -| Irs1 (phosphorylation)
* Gsk3b -| Gys1/Gys2 (phosphorylation)
* Trib3 -| Akt2/Akt1/Akt3
* Prkaa2 group (Prkaa2, Prkaa1, Prkab1, Prkab2, Prkag2, Prkag3, Prkag1, 101967050 [PRKAB]) -| Acacb (phosphorylation)
* Malonyl-CoA -| Cpt1b
* N-Acylsphingosine -> Prkcq/Prkcb/Prkcd; Ptpa
* Prkcq/Prkcb/Prkcd -| Irs1 (phosphorylation)
* Ptpa -| Akt2/Akt1/Akt3 (dephosphorylation)
* Ins -> Nr1h3/Nr1h2; Srebf1 (indirect effect)
* Insr -> Irs2 (phosphorylation)
* Irs1 -> Pik3cb group
* Irs2 -> Pik3cb group
* Nr1h3/Nr1h2 -> Srebf1 (indirect effect)
* Srebf1 => Acacb
* Ppp1cb group -| Pygm/Pygl/Pygb (dephosphorylation, indirect effect)
* Pygm/Pygl/Pygb -> D-Glucose (indirect effect)
* D-Fructose ..> Ppargc1b
* D-Fructose -> Mlxipl/Mlx/Mlxip (indirect effect)
* Ppargc1b -> Srebf1; Mlxipl/Mlx/Mlxip
* Mlxipl/Mlx/Mlxip => Acacb
* D-Glucose ..> Ptpa
* Ptpa -> Mlxipl/Mlx/Mlxip (dephosphorylation)
* Ppargc1a -> Ppara
* Ppara -> Trib3
* Foxo1 => Pck1/Pck2; G6pc2/G6pc3/G6pc1
* G6pc2/G6pc3/G6pc1 -> D-Glucose (indirect effect)
* Pck1/Pck2 -> D-Glucose (indirect effect)
* Malonyl-CoA -| Cpt1a
* Diacylglycerol -> Prkce; Ikbkb
* Prkce -> Mapk8/Mapk10/Mapk9
* Prkce -| Insr (phosphorylation)
* Mapk8/Mapk10/Mapk9 -| Irs2 (phosphorylation)
* Insr -> Ogt (phosphorylation)
* Irs1 -> Pik3cb group (phosphorylation)
* Pik3cb group -> Phosphatidylinositol-3,4,5-trisphosphate
* Phosphatidylinositol-3,4,5-trisphosphate -> Pdpk1
* Pdpk1 -> Akt2/Akt1/Akt3 (phosphorylation)
* Akt2/Akt1/Akt3 -> Nos3 (phosphorylation)
* Akt2/Akt1/Akt3 -| Gsk3b; Foxo1 (phosphorylation)
* Nos3 -> Nitric oxide
* Gys1/Gys2 glycosylates Ogt
* Gys1/Gys2 -> (Gal)3 (GlcNAc)4 (Man)3
* Ogt -| Irs1; Pik3cb group; Pdpk1; Akt2/Akt1/Akt3 (glycosylation)
* Ogt glycosylates Nos3, Gsk3b, Nr1h3/Nr1h2 and Mlxipl/Mlx/Mlxip
* Pten -| Phosphatidylinositol-3,4,5-trisphosphate (dephosphorylation)
* Il6 -> Stat3 (indirect effect)
* Stat3 => Socs3
* Socs3 -| Irs1 (indirect effect)
* Nitric oxide -| Irs1
* Tnf -> Tnfrsf1a
* Tnfrsf1a -> Mapk8/Mapk10/Mapk9; Ikbkb (indirect effect)
* Ikbkb phosphorylates Nfkbia
* Ikbkb -| Irs1 (phosphorylation)
* Nfkbia -+- Nfkb1/Rela
* Nfkb1/Rela -> Nos3 (indirect effect)
* Nfkb1/Rela => Il6; Tnf
* Nos3 -> Nitric oxide (indirect effect)
* Mapk8/Mapk10/Mapk9 -| Irs1 (phosphorylation)
* Socs3 ..> Srebf1
* Socs3 -| Irs1; Irs2
* Srebf1 -| Irs2 (indirect effect)
* Ikbkb -| Irs2 (phosphorylation)
* Ogt glycosylates Crtc2 and Foxo1
* Crtc2 -> Creb1 group (Creb1, Creb3l1, Creb3l2, Creb3l3, Creb3l4, Creb3, Creb5)
* Creb1 group -> Ppargc1a (indirect effect)
* Ppargc1a -> Ogt

Genes
* Pygm (101955805): glycogen phosphorylase [K00688; EC 2.4.1.1]
* Pygl (101970238): glycogen phosphorylase [K00688; EC 2.4.1.1]
* Pygb (101977208): glycogen phosphorylase [K00688; EC 2.4.1.1]
* Gys1 (101954478): glycogen [starch] synthase, muscle [K00693; EC 2.4.1.11]
* Gys2 (101969397): glycogen [starch] synthase, liver [K00693; EC 2.4.1.11]
* Gfpt1 (101963310): glutamine--fructose-6-phosphate aminotransferase [isomerizing] 1 isoform X2 [K00820; EC 2.6.1.16]
* Gfpt2 (101978254): glutamine--fructose-6-phosphate aminotransferase [isomerizing] 2 [K00820; EC 2.6.1.16]
* 101962660: phosphatidylinositol-4,5-bisphosphate 3-kinase catalytic subunit alpha/beta/delta [K00922; EC 2.7.1.153]
* 101965906: phosphatidylinositol-4,5-bisphosphate 3-kinase catalytic subunit alpha/beta/delta [K00922; EC 2.7.1.153]
* 101968896: phosphatidylinositol-4,5-bisphosphate 3-kinase catalytic subunit alpha/beta/delta [K00922; EC 2.7.1.153]
* Pik3cb (101970750): phosphatidylinositol 4,5-bisphosphate 3-kinase catalytic subunit beta isoform [K00922; EC 2.7.1.153]
* Pik3ca (101976353): phosphatidylinositol 4,5-bisphosphate 3-kinase catalytic subunit alpha isoform [K00922; EC 2.7.1.153]
* Pik3cd (101978230): phosphatidylinositol 4,5-bisphosphate 3-kinase catalytic subunit delta isoform isoform X1 [K00922; EC 2.7.1.153]
* G6pc2 (101966469): glucose-6-phosphatase 2 isoform X1 [K01084; EC 3.1.3.9]
* G6pc3 (101971812): glucose-6-phosphatase 3 isoform X1 [K01084; EC 3.1.3.9]
* G6pc1 (101974357): glucose-6-phosphatase isoform X1 [K01084; EC 3.1.3.9]
* Pten (101957392): phosphatidylinositol 3,4,5-trisphosphate 3-phosphatase and dual-specificity protein phosphatase PTEN isoform X2 [K01110; EC 3.1.3.16, 3.1.3.48, 3.1.3.67]
* Pck1 (101964289): phosphoenolpyruvate carboxykinase, cytosolic [GTP] [K01596; EC 4.1.1.32]
* Pck2 (101968287): phosphoenolpyruvate carboxykinase [GTP], mitochondrial [K01596; EC 4.1.1.32]
* Acacb (101964513): acetyl-CoA carboxylase 2 [K01946; EC 6.4.1.2, 6.3.4.14, 2.1.3.15]
* Nfkb1 (101972573): nuclear factor NF-kappa-B p105 subunit isoform X2 [K02580]
* Pik3r1 (101962360): phosphatidylinositol 3-kinase regulatory subunit alpha isoform X1 [K02649]
* Pik3r2 (101964684): phosphatidylinositol 3-kinase regulatory subunit beta [K02649]
* Pik3r3 (101972903): phosphatidylinositol 3-kinase regulatory subunit gamma [K02649]
* Gsk3b (101976552): glycogen synthase kinase-3 beta isoform X1 [K03083; EC 2.7.11.26]
* Tnf (101964913): tumor necrosis factor [K03156]
* Tnfrsf1a (101965886): tumor necrosis factor receptor superfamily member 1A isoform X3 [K03158]
* Rps6ka1 (101956506): ribosomal protein S6 kinase alpha-1 isoform X1 [K04373; EC 2.7.11.1]
* Rps6ka6 (101968140): ribosomal protein S6 kinase alpha-6 isoform X1 [K04373; EC 2.7.11.1]
* Rps6ka2 (101969273): ribosomal protein S6 kinase alpha-2 isoform X3 [K04373; EC 2.7.11.1]
* Rps6ka3 (101973561): ribosomal protein S6 kinase alpha-3 isoform X1 [K04373; EC 2.7.11.1]
* Mapk8 (101963371): mitogen-activated protein kinase 8 isoform X2 [K04440; EC 2.7.11.24]
* Mapk10 (101976523): mitogen-activated protein kinase 10 isoform X1 [K04440; EC 2.7.11.24]
* Mapk9 (101978549): mitogen-activated protein kinase 9 isoform X2 [K04440; EC 2.7.11.24]
* Akt2 (101955522): RAC-beta serine/threonine-protein kinase [K04456; EC 2.7.11.1]
* Akt1 (101969987): RAC-alpha serine/threonine-protein kinase isoform X1 [K04456; EC 2.7.11.1]
* Akt3 (101972098): RAC-gamma serine/threonine-protein kinase isoform X1 [K04456; EC 2.7.11.1]
* Ins (101966207): insulin precursor [K04526]
* Insr (101963540): insulin receptor [K04527; EC 2.7.10.1]
* Rps6kb1 (101957220): ribosomal protein S6 kinase beta-1 isoform X1 [K04688; EC 2.7.11.1]
* Rps6kb2 (101970848): ribosomal protein S6 kinase beta-2 isoform X2 [K04688; EC 2.7.11.1]
* Stat3 (101966508): signal transducer and activator of transcription 3 [K04692]
* Socs3 (101975340): suppressor of cytokine signaling 3 [K04696]
* Nfkbia (101966799): NF-kappa-B inhibitor alpha [K04734]
* Rela (101955316): transcription factor p65 [K04735]
* Il6 (101955981): LOW QUALITY PROTEIN: interleukin-6 [K05405]
* Ptprf (101956027): receptor-type tyrosine-protein phosphatase F isoform X11 [K05695; EC 3.1.3.48]
* Ptpn1 (101962391): tyrosine-protein phosphatase non-receptor type 1 [K05696; EC 3.1.3.48]
* 101974931: tyrosine-protein phosphatase non-receptor type 1 [K05696; EC 3.1.3.48]
* Creb1 (101964691): cyclic AMP-responsive element-binding protein 1 isoform X1 [K05870]
* Prkcd (101956315): protein kinase C delta type isoform X4 [K06068; EC 2.7.11.13]
* Cd36 (101961032): platelet glycoprotein 4 [K06259]
* Ppp1cb (101961510): serine/threonine-protein phosphatase PP1-beta catalytic subunit [K06269; EC 3.1.3.16]
* Ppp1cc (101966333): serine/threonine-protein phosphatase PP1-gamma catalytic subunit [K06269; EC 3.1.3.16]
* Ppp1ca (101974405): serine/threonine-protein phosphatase PP1-alpha catalytic subunit [K06269; EC 3.1.3.16]
* Pdpk1 (101962346): 3-phosphoinositide-dependent protein kinase 1 isoform X5 [K06276; EC 2.7.11.1]
* Irs2 (101956314): insulin receptor substrate 2 [K07187]
* Ppp1r3a (101954752): protein phosphatase 1 regulatory subunit 3A/B/C/D/E [K07189]
* Ppp1r3c (101956290): protein phosphatase 1 regulatory subunit 3A/B/C/D/E [K07189]
* Ppp1r3d (101958289): protein phosphatase 1 regulatory subunit 3A/B/C/D/E [K07189]
* Ppp1r3e (101974611): protein phosphatase 1 regulatory subunit 3A/B/C/D/E [K07189]
* Ppp1r3b (101977661): protein phosphatase 1 regulatory subunit 3A/B/C/D/E [K07189]
* Slc2a4 (101970847): solute carrier family 2, facilitated glucose transporter member 4 [K07191]
* Srebf1 (101964237): sterol regulatory element-binding protein 1 isoform X3 [K07197]
* Prkaa2 (101957141): 5'-AMP-activated protein kinase catalytic subunit alpha-2 isoform X2 [K07198; EC 2.7.11.31]
* Prkaa1 (101973150): 5'-AMP-activated protein kinase catalytic subunit alpha-1 isoform X2 [K07198; EC 2.7.11.31]
* Prkab1 (101958043): 5'-AMP-activated protein kinase subunit beta-1 [K07199]
* 101967050: 5'-AMP-activated protein kinase, regulatory beta subunit [K07199]
* Prkab2 (101973983): 5'-AMP-activated protein kinase, regulatory beta subunit [K07199]
* Prkag2 (101958865): 5'-AMP-activated protein kinase subunit gamma-2 isoform X2 [K07200]
* Prkag3 (101963429): 5'-AMP-activated protein kinase subunit gamma-3 [K07200]
* Prkag1 (101970921): 5'-AMP-activated protein kinase subunit gamma-1 isoform X5 [K07200]
* Foxo1 (101967490): forkhead box protein O1 [K07201]
* Ppargc1a (101968093): peroxisome proliferator-activated receptor gamma coactivator 1-alpha isoform X3 [K07202]
* Mtor (101978245): serine/threonine-protein kinase mTOR [K07203; EC 2.7.11.1]
* Ikbkb (101957398): inhibitor of nuclear factor kappa-B kinase subunit beta isoform X1 [K07209; EC 2.7.11.10]
* Ptpn11 (101966065): tyrosine-protein phosphatase non-receptor type 11 [K07293; EC 3.1.3.48]
* Ppara (101960603): peroxisome proliferator-activated receptor alpha isoform X1 [K07294]
* Slc2a1 (101975929): solute carrier family 2, facilitated glucose transporter member 1 isoform X1 [K07299]
* Slc2a2 (101960697): MFS transporter, SP family, solute carrier family 2 (facilitated glucose transporter), member 2 [K07593]
* Nr1h2 (101972066): liver X receptor beta [K08535]
* Nr1h3 (101976065): liver X receptor alpha [K08536]
* Slc27a1 (101970184): solute carrier family 27 (fatty acid transporter), member 1/4 [K08745; EC 6.2.1.-]
* Slc27a2 (101976292): solute carrier family 27 (fatty acid transporter), member 2 [K08746; EC 6.2.1.-, 6.2.1.3]
* Slc27a5 (101959603): solute carrier family 27 (fatty acid transporter), member 5 [K08748; EC 6.2.1.7]
* Slc27a6 (101958665): solute carrier family 27 (fatty acid transporter), member 6 [K08749]
* Cpt1a (101963835): carnitine O-palmitoyltransferase 1, liver isoform [K08765; EC 2.3.1.21]
* Slc27a3 (101976071): solute carrier family 27 (fatty acid transporter), member 3 [K08772; EC 6.2.1.-]
* Creb5 (101959389): cyclic AMP-responsive element-binding protein 5 [K09047]
* Creb3l1 (101959829): cyclic AMP-responsive element-binding protein 3-like protein 1 isoform X2 [K09048]
* Creb3l2 (101964768): cyclic AMP-responsive element-binding protein 3-like protein 2 [K09048]
* Creb3l3 (101975051): cyclic AMP-responsive element-binding protein 3-like protein 3 [K09048]
* Creb3l4 (101977662): cyclic AMP-responsive element-binding protein 3-like protein 4 isoform X1 [K09048]
* Creb3 (101978586): cyclic AMP-responsive element-binding protein 3 [K09048]
* Mlxipl (101968049): MAX-like protein X [K09113]
* Mlx (101968515): MAX-like protein X [K09113]
* Mlxip (101976350): MAX-like protein X [K09113]
* Ogt (101955456): protein O-GlcNAc transferase [K09667; EC 2.4.1.255]
* Agt (101970024): angiotensinogen [K09821]
* Nos3 (101976548): nitric oxide synthase, endothelial [K13242; EC 1.14.13.39]
* Irs1 (101966712): insulin receptor substrate 1 [K16172]
* Crtc2 (101977109): CREB-regulated transcription coactivator 2 isoform X1 [K16333]
* Ptpa (101976235): serine/threonine-protein phosphatase 2A activator [K17605]
* Tbc1d4 (101966522): TBC1 domain family member 4 [K17902]
* Ppargc1b (101966315): peroxisome proliferator-activated receptor gamma coactivator 1-beta [K17962]
* Prkce (101976441): protein kinase C epsilon type isoform X1 [K18050; EC 2.7.11.13]
* Prkcq (101972917): protein kinase C theta type isoform X1 [K18052; EC 2.7.11.13]
* Prkcz (101971563): protein kinase C zeta type isoform X3 [K18952; EC 2.7.11.13]
* Trib3 (101977894): (RefSeq) tribbles homolog 3 [K19518]
* Cpt1b (101975531): carnitine O-palmitoyltransferase 1, muscle isoform isoform X2 [K19523; EC 2.3.1.21]
* Prkcb (101954994): protein kinase C beta type [K19662; EC 2.7.11.13]
